A KEGG organism pathway
Organism: Citrifermentans bemidjiense (Prokaryotes > Bacteria > Thermodesulfobacteriota > Citrifermentans)
The steps and any description are KEGG's general ones. This genome's genes are matched to them by orthology.

Reaction sequence 1 (genes listed for only part of it):
1. D-Glucose 1-phosphate => ADP-glucose. ATP + D-Glucose 1-phosphate <=> Diphosphate + ADP-glucose (R00948, EC 2.7.7.27). Catalysed by glucose-1-phosphate adenylyltransferase: Gbem_0906.
2. ADP-glucose => Amylose. ADP-glucose + Amylose <=> ADP + Amylose (R02421, EC 2.4.1.21). Catalysed by starch synthase: glgA-1 (Gbem_0567), glgA-2 (Gbem_3400).
3. Amylose => Starch. Reaction R02110. No gene is listed for this step.
4. Starch => Maltodextrin. Starch + n H2O <=> (n+1) Maltodextrin (R11261, EC 3.2.1.68). Catalysed by isoamylase: glgX (Gbem_0822).
5. Maltodextrin <=> 1-alpha-D-[(1->4)-alpha-D-Glucosyl](n-1)-alpha-D-glucopyranoside (R01824, EC 5.4.99.15). Catalysed by (1->4)-alpha-D-glucan 1-alpha-D-glucosylmutase: Gbem_0134.
6. 1-alpha-D-[(1->4)-alpha-D-Glucosyl](n-1)-alpha-D-glucopyranoside => alpha,alpha-Trehalose. 1-alpha-D-[(1->4)-alpha-D-Glucosyl](n-1)-alpha-D-glucopyranoside + H2O <=> alpha,alpha-Trehalose + Maltodextrin (R11256, EC 3.2.1.141). Catalysed by maltooligosyltrehalose trehalohydrolase: treZ-1 (Gbem_0132), treZ-2 (Gbem_1682).

Further reactions:
  D-Glucose 1-phosphate => UDP-glucose. UTP + D-Glucose 1-phosphate <=> Diphosphate + UDP-glucose (R00289, EC 2.7.7.9). Catalysed by UTP--glucose-1-phosphate uridylyltransferase: galU (Gbem_1498).
  Starch => D-Glucose 1-phosphate. Starch + Orthophosphate <=> Amylose + D-Glucose 1-phosphate (R02111, EC 2.4.1.1). Catalysed by glycogen phosphorylase: Gbem_2235, glgP (Gbem_2446), Gbem_3820; 4-alpha-glucanotransferase: malQ-2 (Gbem_0817), malQ-1 (Gbem_1014).
  D-Glucose 1-phosphate => CDP-glucose. CTP + D-Glucose 1-phosphate <=> Diphosphate + CDP-glucose (R00956, EC 2.7.7.33). Catalysed by glucose-1-phosphate cytidylyltransferase: ddhA (Gbem_0855).
  D-Glucose => D-Glucose 6-phosphate. ATP + D-Glucose <=> ADP + D-Glucose 6-phosphate (R00299, EC 2.7.1.2). Catalysed by glucokinase: Gbem_2002; glucokinase: Gbem_1326.
  D-Glucose 6-phosphate <=> D-Fructose 6-phosphate (R00771, EC 5.3.1.9). Catalysed by glucose-6-phosphate isomerase: pgi (Gbem_3417).
  alpha-Maltose 1-phosphate => Amylose. alpha-Maltose 1-phosphate + Amylose(n) <=> Orthophosphate + Amylose(n+2) (R09994, EC 2.4.99.16). Catalysed by starch synthase (maltosyl-transferring): Gbem_0135.
  Starch <=> Dextrin + Maltose (R02112, EC 3.2.1.1). Catalysed by maltose alpha-D-glucosyltransferase / alpha-amylase: treS (Gbem_0136).
  Maltose <=> alpha,alpha-Trehalose (R01557, EC 5.4.99.16). Catalysed by maltose alpha-D-glucosyltransferase / alpha-amylase: treS.
  Maltose => D-Glucose + Amylose. Amylose + n D-Glucose <=> n Maltose (R05196, EC 2.4.1.25). Catalysed by 4-alpha-glucanotransferase: malQ-2, malQ-1.
  Maltodextrin => Maltose. Maltodextrin + H2O <=> Maltose (R11262, EC 3.2.1.1). Catalysed by maltose alpha-D-glucosyltransferase / alpha-amylase: treS.
  D-Fructose => D-Fructose 6-phosphate. ATP + D-Fructose <=> ADP + D-Fructose 6-phosphate (R00760, EC 2.7.1.4). Catalysed by fructokinase: mak (Gbem_0370).

This pathway is Starch and sucrose metabolism - Citrifermentans bemidjiense.
KEGG pathway gbm00500
Class: Metabolism > Carbohydrate metabolism
